Pathway: DNA replication - Danaus plexippus (monarch butterfly)
KEGG pathway dpl03030
Organism: Danaus plexippus (monarch butterfly) (Eukaryotes > Animals > Insects > Lepidoptera)
Projected from a reference pathway through KEGG orthologs, so not all of it need apply to this organism.
Class: Genetic Information Processing > Replication and repair

A complex network of interacting proteins and enzymes is required for DNA replication. Generally, DNA replication follows a multistep enzymatic pathway. At the DNA replication fork, a DNA helicase (DnaB or MCM complex) precedes the DNA synthetic machinery and unwinds the duplex parental DNA in cooperation with the SSB or RPA. On the leading strand, replication occurs continuously in a 5 to 3 direction, whereas on the lagging strand, DNA replication occurs discontinuously by synthesis and joining of short Okazaki fragments. In prokaryotes, the leading strand replication apparatus consists of a DNA polymerase (pol III core), a sliding clamp (beta), and a clamp loader (gamma delta complex). The DNA primase (DnaG) is needed to form RNA primers. Normally, during replication of the lagging-strand DNA template, an RNA primer is removed either by an RNase H or by the 5 to 3 exonuclease activity of DNA pol I, and the DNA ligase joins the Okazaki fragments. In eukaryotes, three DNA polymerases (alpha, delta, and epsilon) have been identified. DNA primase forms a permanent complex with DNA polymerase alpha. PCNA and RFC function as a clamp and a clamp loader. FEN 1 and RNase H1 remove the RNA from the Okazaki fragments and DNA ligase I joins the DNA.

Genes
  KGM_211922: mitochondrial single-stranded DNA-binding protein [K03111]
  KGM_213958: ribonuclease H1 isoform A [K03469; EC 3.1.26.4]
  KGM_206444: replication protein A1 [K07466]
  KGM_205849: proliferating cell nuclear antigen [K04802]
  KGM_206898: hypothetical protein [K10742; EC 5.6.2.3, 3.1.-.-]
  KGM_200761: flap endonuclease-1 [K04799; EC 3.1.-.-]
  KGM_210296: flap endonuclease-1 [K04799; EC 3.1.-.-]
  KGM_203534: DNA ligase 1 [K10747; EC 6.5.1.1, 6.5.1.6, 6.5.1.7]
  KGM_208731: putative DNA polymerase alpha catalytic subunit [K02320; EC 2.7.7.7]
  KGM_204200: DNA polymerase alpha subunit B isoform 1 [K02321]
  KGM_210404: DNA primase small subunit [K02684; EC 2.7.7.102]
  KGM_214279: DNA primase protein [K02685]
  KGM_213019: DNA polymerase delta catalytic subunit [K02327; EC 2.7.7.7]
  KGM_204841: DNA polymerase delta small subunit [K02328]
  KGM_210952: putative DNA polymerase subunit delta-3 [K03504]
  KGM_214944: DNA polymerase [K02324; EC 2.7.7.7]
  KGM_212911: DNA-directed DNA polymerase epsilon 2 [K02325; EC 2.7.7.7]
  KGM_212913: DNA-directed DNA polymerase epsilon 2 [K02325; EC 2.7.7.7]
  KGM_205529: DNA polymerase epsilon subunit 3 [K02326; EC 2.7.7.7]
  KGM_210109: hypothetical protein [K03506; EC 2.7.7.7]
  KGM_207360: DNA replication licensing factor Mcm2 like protein [K02540; EC 5.6.2.3]
  KGM_204101: DNA replication licensing factor MCM3 [K02541; EC 5.6.2.3]
  KGM_210471A: putative DNA replication licensing factor MCM4 [K02212; EC 5.6.2.3]
  KGM_214585: DNA replication licensing factor MCM5 [K02209; EC 5.6.2.3]
  KGM_215555A: DNA replication licensing factor Mcm6 [K02542; EC 5.6.2.3]
  KGM_208707: minichromosome maintenance complex component 7 [K02210; EC 5.6.2.3]
  KGM_211258: replication protein A2 [K10739]
  KGM_202177: putative replication factor C large subunit [K10754]
  KGM_204627: replication factor C subunit 2 [K10755]
  KGM_213934: replication factor C4 [K10755]
  KGM_209232: replication factor C subunit 3 [K10756]
  KGM_209163: Ribonuclease H2 subunit A [K10743; EC 3.1.26.4]
  KGM_203362A: ribonuclease H2 subunit C like protein [K10745]
